Medtr4g033295 targets
Medicago truncatula, PlantRegMap

Method: promoter scan with the factor's binding motif, no further support

Genes with the motif in their promoter (979):
Medtr6g053980, Medtr5g016770, Medtr7g045450, Medtr3g016055, Medtr8g011430, Medtr7g080113, Medtr3g032150, Medtr0563s0020, Medtr8g099270, Medtr5g017600, Medtr4g057730, Medtr5g007040, Medtr1g041040, Medtr7g056773, Medtr7g093550, Medtr5g065510, Medtr7g100120, Medtr5g031160, Medtr7g074170, Medtr6g022270, Medtr7g068300, Medtr1g036440, Medtr3g436860, Medtr7g016385, Medtr3g058790,
Medtr4g093510, Medtr7g011920, Medtr3g041640, Medtr5g091110, Medtr2g011450, Medtr5g024650, Medtr1g108305, Medtr2g017630, Medtr3g083180, Medtr5g429560, Medtr4g037380, Medtr6g066090, Medtr7g090120, Medtr1g066530, Medtr1g023810, Medtr4g008150, Medtr8g018750, Medtr1g100300, Medtr1g023910, Medtr7g009065, Medtr7g068650, Medtr1503s0010, Medtr4g038440, Medtr4g099390, Medtr7g009520,
Medtr2g437490, Medtr1g086650, Medtr4g061690, Medtr8g037285, Medtr5g015090, Medtr4g125720, Medtr4g074995, Medtr7g109810, Medtr8g021380, Medtr7g072540, Medtr6g081940, Medtr8g093080, Medtr4g091110, Medtr1g103470, Medtr3g095380, Medtr5g088740, Medtr3g048330, Medtr1g069950, Medtr3g056510, Medtr4g030910, Medtr1g008170, Medtr7g117160, Medtr6g478690, Medtr8g013740, Medtr3g069720,
Medtr8g021030, Medtr0006s0180, Medtr8g005750, Medtr5g025570, Medtr6g075150, Medtr6g011790, Medtr7g102790, Medtr8g024030, Medtr2g100560, Medtr4g037440, Medtr0002s1250, Medtr3g031660, Medtr4g116160, Medtr8g059150, Medtr8g080260, Medtr7g092540, Medtr4g064870, Medtr0467s0020, Medtr7g086720, Medtr8g009890, Medtr7g014250, Medtr6g007540, Medtr7g055620, Medtr3g098460, Medtr3g071960,
Medtr3g098530, Medtr4g123030, Medtr1g063310, Medtr3g010970, Medtr8g088860, Medtr4g009520, Medtr1g063170, Medtr3g056695, Medtr3g096270, Medtr4g014530, Medtr0812s0020, Medtr7g080117, Medtr1g094025, Medtr5g078710, Medtr1g062430, Medtr8g040620, Medtr8g076320, Medtr7g106710, Medtr8g012460, Medtr3g055250, Medtr3g061850, Medtr4g045743, Medtr3g111105, Medtr1g027680, Medtr8g009970,
Medtr7g063890, Medtr5g071310, Medtr7g021000, Medtr8g063840, Medtr8g092640, Medtr3g408430, Medtr3g082780, Medtr4g066340, Medtr4g103650, Medtr0036s0260, Medtr3g008850, Medtr5g025950, Medtr2g072800, Medtr6g074905, Medtr1g031590, Medtr4g081330, Medtr2g085005, Medtr4g107830, Medtr2g015820, Medtr7g081685, Medtr0381s0030, Medtr2g099560, Medtr8g011650, Medtr8g081640, Medtr2g079580,
Medtr1g066970, Medtr3g118250, Medtr8g093090, Medtr6g069105, Medtr3g498795, Medtr1g096310, Medtr4g049910, Medtr4g072460, Medtr0019s0320, Medtr1592s0010, Medtr2g086880, Medtr5g016600, Medtr0413s0050, Medtr4g094528, Medtr2g104180, Medtr4g021095, Medtr7g117340, Medtr6g083860, Medtr8g087970, Medtr6g016000, Medtr2g084245, Medtr2g015580, Medtr8g462020, Medtr1g080120, Medtr4g072880,
Medtr1325s0010, Medtr4g102085, Medtr1g115560, Medtr3g014030, Medtr7g111830, Medtr5g076080, Medtr7g062220, Medtr3g060280, Medtr3g019340, Medtr5g059140, Medtr2g055540, Medtr4g122510, Medtr1g086585, Medtr7g012210, Medtr2g036460, Medtr1g028570, Medtr5g071570, Medtr3g466420, Medtr7g077600, Medtr2g099140, Medtr1g044450, Medtr5g098005, Medtr3g051310, Medtr3g027470, Medtr8g102400,
Medtr3g101140, Medtr4g112600, Medtr3g006690, Medtr2g020270, Medtr8g015420, Medtr3g023490, Medtr4g016455, Medtr7g107500, Medtr5g072140, Medtr8g039070, Medtr7g076045, Medtr4g125180, Medtr3g101480, Medtr4g088660, Medtr3g466220, Medtr7g114670, Medtr5g053250, Medtr7g108855, Medtr1g087870, Medtr6g092790, Medtr3g064580, Medtr1g109400, Medtr4g048250, Medtr0014s0220, Medtr4g072250,
Medtr4g098900, Medtr3g050340, Medtr3g026620, Medtr3g056460, Medtr1g014240, Medtr1g085730, Medtr4g128570, Medtr5g038870, Medtr1g079440, Medtr3g005210, Medtr0177s0060, Medtr1g116790, Medtr4g132390, Medtr1g036570, Medtr5g044920, Medtr6g029330, Medtr1g012980, Medtr4g053120, Medtr3g094630, Medtr7g111295, Medtr8g076290, Medtr5g024640, Medtr1g031385, Medtr7g451680, Medtr4g119570,
Medtr1g105585, Medtr2g088980, Medtr4g007300, Medtr5g071380, Medtr3g062298, Medtr6g086495, Medtr3g117750, Medtr2g064035, Medtr6g005250, Medtr1g008400, Medtr1g105910, Medtr5g047920, Medtr1g023210, Medtr1g030820, Medtr3g079420, Medtr6g465830, Medtr3g116500, Medtr8g058625, Medtr7g039300, Medtr7g451700, Medtr7g065890, Medtr4g125410, Medtr4g118430, Medtr1g107515, Medtr2g084220,
Medtr7g007010, Medtr3g005430, Medtr2g437210, Medtr5g037710, Medtr2g090350, Medtr4g075580, Medtr4g072990, Medtr6g445300, Medtr4g008480, Medtr5g066850, Medtr2g036480, Medtr7g090470, Medtr7g086320, Medtr1186s0020, Medtr5g022830, Medtr3g085620, Medtr1g115130, Medtr5g097710, Medtr1g047060, Medtr3g096310, Medtr4g125080, Medtr4g050180, Medtr6g053090, Medtr4g011270, Medtr8g010230,
Medtr3g009940, Medtr5g008040, Medtr0968s0020, Medtr7g075820, Medtr1g105905, Medtr7g051910, Medtr1g013150, Medtr0246s0050, Medtr3g070160, Medtr4g107040, Medtr5g069350, Medtr8g103850, Medtr4g072240, Medtr8g461110, Medtr1g013820, Medtr8g091310, Medtr1g045920, Medtr4g070660, Medtr5g464810, Medtr6g008670, Medtr4g063930, Medtr2g054130, Medtr5g026535, Medtr3g109050, Medtr4g112520,
Medtr7g065910, Medtr2g093130, Medtr8g057880, Medtr4g121570, Medtr4g065040, Medtr0134s0040, Medtr0090s0020, Medtr7g080123, Medtr8g058740, Medtr3g083700, Medtr0038s0030, Medtr7g033470, Medtr7g070860, Medtr8g024310, Medtr7g074820, Medtr3g010283, Medtr1g079850, Medtr2g011660, Medtr5g010930, Medtr6g036740, Medtr0256s0050, Medtr4g125710, Medtr2g086730, Medtr6g046685, Medtr3g011980,
Medtr3g013790, Medtr6g464160, Medtr8g069575, Medtr8g098995, Medtr5g022270, Medtr7g072875, Medtr3g065820, Medtr1g057400, Medtr3g110048, Medtr3g449830, Medtr3g056180, Medtr4g115330, Medtr7g095890, Medtr8g097200, Medtr3g466210, Medtr7g100490, Medtr3g108970, Medtr5g007230, Medtr7g093280, Medtr2g450270, Medtr0009s0250, Medtr4g091730, Medtr6g082020, Medtr4g104230, Medtr4g094595,
Medtr3g081220, Medtr6g015420, Medtr4g095450, Medtr2g064930, Medtr8g059210, Medtr3g056635, Medtr5g081880, Medtr4g072620, Medtr1g066380, Medtr7g081250, Medtr3g111530, Medtr8g032230, Medtr4g126760, Medtr3g451890, Medtr2g018650, Medtr8g042640, Medtr7g012860, Medtr1g052030, Medtr7g076600, Medtr7g085610, Medtr5g043550, Medtr3g080900, Medtr2g079030, Medtr2g062980, Medtr4g101860,
Medtr2g048340, Medtr0792s0030, Medtr5g019370, Medtr4g068780, Medtr1g115370, Medtr8g089345, Medtr1g022050, Medtr2g037235, Medtr2g043220, Medtr3g011910, Medtr5g046300, Medtr3g074270, Medtr5g074960, Medtr1g048460, Medtr4g079585, Medtr6g081060, Medtr1g062190, Medtr7g114450, Medtr2g034960, Medtr8g005225, Medtr1g059990, Medtr8g040820, Medtr4g021125, Medtr8g011850, Medtr2g007970,
Medtr8g466490, Medtr3g448380, Medtr7g094270, Medtr5g087165, Medtr1g113810, Medtr2g101090, Medtr5g081980, Medtr4g033680, Medtr0722s0010, Medtr2g076890, Medtr5g037700, Medtr4g128280, Medtr8g073710, Medtr7g070050, Medtr3g083300, Medtr1g066640, Medtr6g488050, Medtr1g061270, Medtr2g020940, Medtr7g451350, Medtr1g105730, Medtr5g086630, Medtr1g016870, Medtr7g069800, Medtr8g104110,
Medtr0552s0030, Medtr1g038340, Medtr5g015530, Medtr2g095180, Medtr4g060430, Medtr4g051000, Medtr7g022670, Medtr6g008045, Medtr8g096540, Medtr5g020250, Medtr7g078050, Medtr5g023480, Medtr5g028030, Medtr1g020980, Medtr5g064240, Medtr8g069330, Medtr1g093120, Medtr2g076093, Medtr2g461870, Medtr1g077100, Medtr1g070180, Medtr2g014220, Medtr7g084860, Medtr1g035710, Medtr2g093230,
Medtr3g051640, Medtr4g099150, Medtr4g069500, Medtr3g020960, Medtr8g067530, Medtr8g070990, Medtr1g090470, Medtr8g447350, Medtr1347s0010, Medtr2g030510, Medtr7g098090, Medtr6g013640, Medtr8g066190, Medtr5g013530, Medtr4g107170, Medtr5g028290, Medtr7g074650, Medtr4g069760, Medtr7g451000, Medtr2g073190, Medtr1g050435, Medtr2g449670, Medtr7g108808, Medtr5g423950, Medtr1g102365,
Medtr4g089055, Medtr2g055010, Medtr4g013185, Medtr7g093850, Medtr3g055430, Medtr4g012460, Medtr1g047620, Medtr4g077280, Medtr4g040310, Medtr5g046290, Medtr3g449550, Medtr5g022330, Medtr2g007790, Medtr3g061320, Medtr7g034260, Medtr3g047635, Medtr3g408360, Medtr6g092780, Medtr6g059610, Medtr1g095770, Medtr5g058920, Medtr1g030230, Medtr7g445200, Medtr8g466770, Medtr1g019080,
Medtr4g056380, Medtr2g048480, Medtr6g022260, Medtr1g023985, Medtr8g059325, Medtr3g099070, Medtr5g032190, Medtr3g467470, Medtr5g030740, Medtr4g040530, Medtr6g005550, Medtr4g019540, Medtr3g089025, Medtr1g085350, Medtr5g036360, Medtr5g030150, Medtr7g024750, Medtr5g018760, Medtr5g093430, Medtr0078s0050, Medtr2g022710, Medtr3g452990, Medtr1g016400, Medtr7g055700, Medtr8g088230,
Medtr8g069250, Medtr4g072300, Medtr8g015270, Medtr3g023030, Medtr3g022000, Medtr5g027263, Medtr7g092740, Medtr4g009420, Medtr6g061150, Medtr6g021910, Medtr8g070520, Medtr1g105940, Medtr3g028610, Medtr4g072870, Medtr5g062340, Medtr5g082900, Medtr4g133970, Medtr5g048620, Medtr7g085020, Medtr3g088800, Medtr8g028560, Medtr8g051640, Medtr4g105020, Medtr5g070470, Medtr4g083510,
Medtr7g112900, Medtr4g086400, Medtr6g075440, Medtr2g035460, Medtr2g083490, Medtr8g465410, Medtr6g486280, Medtr5g041190, Medtr5g037570, Medtr1g022280, Medtr4g094540, Medtr2g049175, Medtr7g105030, Medtr1g070860, Medtr8g098445, Medtr4g094000, Medtr8g070880, Medtr2g072110, Medtr7g080180, Medtr2g101640, Medtr8g469670, Medtr4g101170, Medtr1g052730, Medtr2g069310, Medtr6g013435,
Medtr4g130350, Medtr7g111290, Medtr3g019500, Medtr4g094508, Medtr3g098930, Medtr5g096700, Medtr7g056543, Medtr3g069337, Medtr2g064300, Medtr5g005230, Medtr7g064170, Medtr2g436750, Medtr4g067250, Medtr3g020560, Medtr7g028650, Medtr1g025420, Medtr4g086600, Medtr5g071850, Medtr2g032580, Medtr3g010980, Medtr3g079860, Medtr5g011800, Medtr5g057185, Medtr0079s0070, Medtr8g093560,
Medtr2g011230, Medtr3g065050, Medtr1g064280, Medtr5g079840, Medtr6g024030, Medtr1008s0010, Medtr7g057420, Medtr4g061405, Medtr5g073200, Medtr3g071760, Medtr3g056380, Medtr5g085910, Medtr6g065930, Medtr2g061390, Medtr1g073500, Medtr4g079150, Medtr7g106160, Medtr6g081930, Medtr1g076890, Medtr4g063935, Medtr8g068220, Medtr3g450920, Medtr4g064917, Medtr1g062650, Medtr1g047970,
Medtr8g052030, Medtr4g094250, Medtr4g094942, Medtr6g090605, Medtr7g067950, Medtr4g117850, Medtr4g072490, Medtr3g080890, Medtr5g014370, Medtr2g009270, Medtr4g070245, Medtr7g109290, Medtr1g026420, Medtr1g066680, Medtr5g031000, Medtr1784s0010, Medtr8g445760, Medtr8g006960, Medtr3g080830, Medtr6g072320, Medtr3g084700, Medtr1g088620, Medtr3g467310, Medtr3g090110, Medtr7g451840,
Medtr5g072340, Medtr8g062110, Medtr4g070000, Medtr3g098730, Medtr6g471360, Medtr4g056280, Medtr3g098390, Medtr3g045460, Medtr6g034960, Medtr8g047050, Medtr7g079080, Medtr1g015980, Medtr7g069820, Medtr3g086760, Medtr6g066280, Medtr3g084690, Medtr3g061060, Medtr1g010190, Medtr5g053570, Medtr2g039120, Medtr7g108845, Medtr5g077770, Medtr8g080570, Medtr2g060475, Medtr0022s0460,
Medtr5g013730, Medtr3g028590, Medtr1g028970, Medtr2g008990, Medtr2g013980, Medtr1g016000, Medtr5g080710, Medtr6g055157, Medtr3g067825, Medtr4g011320, Medtr8g096190, Medtr1g031310, Medtr1g050510, Medtr8g028410, Medtr6g071340, Medtr5g048050, Medtr2g090385, Medtr4g045720, Medtr7g068330, Medtr3g091920, Medtr2g017710, Medtr3g024120, Medtr4g055630, Medtr4g094745, Medtr8g023390,
Medtr4g101880, Medtr2g048475, Medtr8g075780, Medtr8g037800, Medtr7g058840, Medtr6g452830, Medtr5g091950, Medtr2g018660, Medtr3g107740, Medtr3g064030, Medtr2g095970, Medtr3g096220, Medtr2g021200, Medtr4g096800, Medtr0321s0030, Medtr5g030690, Medtr6g008650, Medtr2g073650, Medtr1g008560, Medtr8g063690, Medtr8g095360, Medtr1g080300, Medtr1g037740, Medtr7g061155, Medtr3g105560,
Medtr5g013130, Medtr5g073310, Medtr4g045870, Medtr7g012790, Medtr5g028630, Medtr5g073240, Medtr2g086190, Medtr3g102310, Medtr3g091380, Medtr1g111510, Medtr1g085040, Medtr1g036520, Medtr4g124880, Medtr5g079760, Medtr4g116790, Medtr3g055720, Medtr2g038605, Medtr7g096640, Medtr5g060570, Medtr2g081655, Medtr5g069295, Medtr3g114960, Medtr4g131890, Medtr8g464520, Medtr4g056360,
Medtr6g086905, Medtr6g471850, Medtr8g012370, Medtr1g038820, Medtr4g130630, Medtr8g468460, Medtr1g083690, Medtr2g028610, Medtr4g048240, Medtr8g038590, Medtr5g036520, Medtr8g092930, Medtr8g078970, Medtr3g024040, Medtr8g036185, Medtr3g105650, Medtr4g069260, Medtr0418s0050, Medtr2g481160, Medtr3g022790, Medtr8g470380, Medtr2g027390, Medtr1978s0010, Medtr3g462900, Medtr1g054710,
Medtr4g104890, Medtr5g018050, Medtr3g100500, Medtr7g109740, Medtr1g090870, Medtr4g037515, Medtr2g070380, Medtr1g027320, Medtr1g063970, Medtr7g115320, Medtr3g093160, Medtr4g107400, Medtr5g093180, Medtr3g069690, Medtr3g048870, Medtr2g088655, Medtr1g026460, Medtr2g014210, Medtr2g040355, Medtr5g085360, Medtr3g448370, Medtr5g023730, Medtr5g014860, Medtr4g030170, Medtr2g037160,
Medtr4g099050, Medtr7g093360, Medtr4g024370, Medtr5g095755, Medtr2g023510, Medtr3g052520, Medtr8g471160, Medtr7g092650, Medtr6g012710, Medtr6g009563, Medtr4g082640, Medtr2g098540, Medtr0011s0260, Medtr7g070370, Medtr7g103040, Medtr3g046350, Medtr2g080220, Medtr7g108480, Medtr3g088975, Medtr1g115230, Medtr1g114050, Medtr4g019550, Medtr7g093820, Medtr6g025680, Medtr5g055480,
Medtr5g014230, Medtr3g087350, Medtr8g089360, Medtr2g027180, Medtr3g009560, Medtr5g073620, Medtr4g132010, Medtr0125s0040, Medtr1g087900, Medtr8g465580, Medtr2g032740, Medtr4g091780, Medtr0374s0050, Medtr4g072480, Medtr0069s0040, Medtr7g117375, Medtr4g078860, Medtr1g090997, Medtr8g018370, Medtr0026s0180, Medtr2g100000, Medtr1g079470, Medtr6g014020, Medtr2g048470, Medtr2g105120,
Medtr3g437860, Medtr1735s0010, Medtr1g015140, Medtr3g060260, Medtr2g438440, Medtr8g069850, Medtr5g036290, Medtr1g090807, Medtr4g072680, Medtr4g072670, Medtr0133s0030, Medtr7g091010, Medtr2g089530, Medtr7g109130, Medtr1g100150, Medtr3g075040, Medtr5g026610, Medtr7g024730, Medtr2g025977, Medtr4g057555, Medtr4g007880, Medtr8g035960, Medtr6g472360, Medtr4g072630, Medtr6g039210,
Medtr1g054940, Medtr1g010250, Medtr8g087610, Medtr4g117800, Medtr3g084660, Medtr7g037430, Medtr0138s0010, Medtr3g027045, Medtr1g026340, Medtr6g048290, Medtr3g088985, Medtr4g131780, Medtr3g096710, Medtr0122s0040, Medtr1g041050, Medtr2g449780, Medtr3g069753, Medtr2g017620, Medtr3g115120, Medtr6g006300, Medtr8g059200, Medtr4g064730, Medtr2g436930, Medtr8g039190, Medtr3g104770,
Medtr5g008705, Medtr3g027580, Medtr3g045040, Medtr8g098755, Medtr7g025750, Medtr6g071945, Medtr5g025940, Medtr4g061833, Medtr5g006750, Medtr5g044170, Medtr1g058490, Medtr7g115360, Medtr5g095240, Medtr2g049420, Medtr1g024065, Medtr8g028120, Medtr2g075780, Medtr4g021725, Medtr4g031640, Medtr4g125620, Medtr2g072810, Medtr4g115020, Medtr1g064650, Medtr3g022930, Medtr1g060740,
Medtr1g045100, Medtr1g054550, Medtr5g077710, Medtr0611s0030, Medtr1g051245, Medtr8g012360, Medtr8g071090, Medtr4g061140, Medtr7g016358, Medtr2g069463, Medtr8g023000, Medtr2g020890, Medtr4g117890, Medtr4g070530, Medtr7g081840, Medtr1g094930, Medtr1g045340, Medtr5g052200, Medtr1g105400, Medtr7g096060, Medtr5g006790, Medtr2g006150, Medtr0133s0020, Medtr7g451610, Medtr1g028490,
Medtr5g070490, Medtr2g034550, Medtr1982s0010, Medtr1g040905
